One subsystem of phaeogem Schizocladia ischiensis, a genome-scale metabolic model of Schizocladia ischiensis: 4 reactions and 5 genes.

1. ATP:4-amino-5-hydroxymethyl-2-methylpyrimidine 5-phosphotransferase
   ATP + 4-amino-2-methyl-5-pyrimidinemethanol => H+ + ADP + 4-amino-2-methyl-5-(phosphooxymethyl)pyrimidine  (cytosol)
   Genes: (S_ischiensis_contig8_19758_1) or (S_ischiensis_contig25_7899_1)

2. ATP:4-amino-2-methyl-5-phosphomethylpyrimidine phosphotransferase
   4-amino-2-methyl-5-(phosphooxymethyl)pyrimidine + ATP => 4-amino-2-methyl-5-(diphosphooxymethyl)pyrimidine + ADP  (cytosol)
   Genes: (S_ischiensis_contig8_19758_1) or (S_ischiensis_contig25_7899_1)

3. 2-Methyl-4-amino-5-hydroxymethylpyrimidine-diphosphate:4-methyl-5-
   4-methyl-5-(2-phosphooxyethyl)thiazole + 4-amino-2-methyl-5-(diphosphooxymethyl)pyrimidine + H+ => thiamine phosphate + diphosphate  (cytosol)
   Genes: (S_ischiensis_contig62_17042_1) or (S_ischiensis_contig25_7899_1)

4. ATP:4-methyl-5-(2-hydroxyethyl)-thiazole 2-phosphotransferase
   ATP + 5-(2-hydroxyethyl)-4-methylthiazole => H+ + ADP + 4-methyl-5-(2-phosphooxyethyl)thiazole  (cytosol)
   Genes: S_ischiensis_contig6_16468_1 and S_ischiensis_contig37_11362_1

Subsystem: thiamine formation from pyrithiamine and oxythiamine (yeast)